Pinene, camphor and geraniol degradation - Mycobacterium sp. MCS
KEGG pathway mmc00907
Organism: Mycobacterium sp. MCS (Prokaryotes > Bacteria > Actinomycetota > Mycobacterium)
Genes are placed on KEGG's reference pathway by orthology. The organism may not use every step.
Class: Metabolism > Metabolism of terpenoids and polyketides

## Reactions
- 3-Hydroxy-3-(4-methylpent-3-en-1-yl)glutaryl-CoA => 7-Methyl-3-oxo-6-octenoyl-CoA. 3-Hydroxy-3-(4-methylpent-3-en-1-yl)glutaryl-CoA <=> 7-Methyl-3-oxo-6-octenoyl-CoA + Acetate (R08090, EC 4.1.3.4). Catalysed by hydroxymethylglutaryl-CoA lyase: Mmcs_1588.
- 7-Methyl-3-oxo-6-octenoyl-CoA => 5-Methylhex-4-enoyl-CoA. 7-Methyl-3-oxo-6-octenoyl-CoA + CoA <=> 5-Methylhex-4-enoyl-CoA + Acetyl-CoA (R08091, EC 2.3.1.16). Catalysed by acetyl-CoA acyltransferase: Mmcs_2317, Mmcs_3741, Mmcs_4080, Mmcs_4174, Mmcs_4678, Mmcs_4690.
- (2E)-5-Methylhexa-2,4-dienoyl-CoA => 3-Hydroxy-5-methylhex-4-enoyl-CoA. (2E)-5-Methylhexa-2,4-dienoyl-CoA + H2O <=> 3-Hydroxy-5-methylhex-4-enoyl-CoA (R08093, EC 4.2.1.17). Catalysed by enoyl-CoA hydratase: Mmcs_1858, Mmcs_2445, Mmcs_3623, Mmcs_4156; 3-hydroxyacyl-CoA dehydrogenase / enoyl-CoA hydratase / 3-hydroxybutyryl-CoA epimerase: Mmcs_1516, Mmcs_4492.
- 3-Hydroxy-5-methylhex-4-enoyl-CoA => 5-Methyl-3-oxo-4-hexenoyl-CoA. 3-Hydroxy-5-methylhex-4-enoyl-CoA + NAD+ <=> 5-Methyl-3-oxo-4-hexenoyl-CoA + NADH + H+ (R08094, EC 1.1.1.35). Catalysed by 3-hydroxyacyl-CoA dehydrogenase / enoyl-CoA hydratase / 3-hydroxybutyryl-CoA epimerase: Mmcs_1516, Mmcs_4492.
- 5-Methyl-3-oxo-4-hexenoyl-CoA => 3-Methylcrotonyl-CoA. 5-Methyl-3-oxo-4-hexenoyl-CoA + CoA <=> 3-Methylcrotonyl-CoA + Acetyl-CoA (R08095, EC 2.3.1.16). Catalysed by acetyl-CoA acyltransferase: Mmcs_2317, Mmcs_3741, Mmcs_4080, Mmcs_4174, Mmcs_4678, Mmcs_4690.
- cis-2-Methyl-5-isopropylhexa-2,5-dienoyl-CoA => 3-Hydroxy-2,6-dimethyl-5-methylene-heptanoyl-CoA. cis-2-Methyl-5-isopropylhexa-2,5-dienoyl-CoA + H2O <=> 3-Hydroxy-2,6-dimethyl-5-methylene-heptanoyl-CoA (R06411, EC 4.2.1.17). Catalysed by enoyl-CoA hydratase: Mmcs_1858, Mmcs_2445, Mmcs_3623, Mmcs_4156; 3-hydroxyacyl-CoA dehydrogenase / enoyl-CoA hydratase / 3-hydroxybutyryl-CoA epimerase: Mmcs_1516, Mmcs_4492.
- trans-2-Methyl-5-isopropylhexa-2,5-dienoyl-CoA => 3-Hydroxy-2,6-dimethyl-5-methylene-heptanoyl-CoA. trans-2-Methyl-5-isopropylhexa-2,5-dienoyl-CoA + H2O <=> 3-Hydroxy-2,6-dimethyl-5-methylene-heptanoyl-CoA (R06412, EC 4.2.1.17). Catalysed by enoyl-CoA hydratase: Mmcs_1858, Mmcs_2445, Mmcs_3623, Mmcs_4156; 3-hydroxyacyl-CoA dehydrogenase / enoyl-CoA hydratase / 3-hydroxybutyryl-CoA epimerase: Mmcs_1516, Mmcs_4492.
- Links (R)-(+)-Citronellal and Citronellate. (R)-(+)-Citronellal + NAD+ + H2O <=> Citronellate + NADH + H+ (R08087, EC 1.2.1.-). Catalysed by citronellol/citronellal dehydrogenase: Mmcs_1365, Mmcs_1902, Mmcs_3798, Mmcs_3827.
- Links (S)-(-)-Citronellal and Citronellate. (S)-(-)-Citronellal + NAD+ + H2O <=> Citronellate + NADH + H+ (R08096, EC 1.2.1.-). Catalysed by citronellol/citronellal dehydrogenase: Mmcs_1365, Mmcs_1902, Mmcs_3798, Mmcs_3827.
- Links beta-Citronellol and (R)-(+)-Citronellal. beta-Citronellol + NAD+ <=> (R)-(+)-Citronellal + NADH + H+ (R10125, EC 1.1.1.-). Catalysed by citronellol/citronellal dehydrogenase: Mmcs_1365, Mmcs_1902, Mmcs_3798, Mmcs_3827.
- Links (-)-Citronellol and (S)-(-)-Citronellal. (-)-Citronellol + NAD+ <=> (S)-(-)-Citronellal + NADH + H+ (R10126, EC 1.1.1.-). Catalysed by citronellol/citronellal dehydrogenase: Mmcs_1365, Mmcs_1902, Mmcs_3798, Mmcs_3827.

## Compounds on the reference map, across all species
Acetyl-CoA; 2-Methylpropanoyl-CoA; (+)-Camphor; (-)-Camphor; 3-(4-Methylpent-3-en-1-yl)pent-2-enedioyl-CoA; Geranial; Geraniol; Geranoyl-CoA; alpha-Pinene-oxide; 5-Oxo-1,2-campholide; (+)-Bornane-2,5-dione; 3-Methylcrotonyl-CoA; (+)-exo-5-Hydroxycamphor; (Z)-2-Methyl-5-isopropylhexa-2,5-dienal; 3-Hydroxy-3-(4-methylpent-3-en-1-yl)glutaryl-CoA; [(1R)-2,2,3-Trimethyl-5-oxocyclopent-3-enyl]acetyl-CoA; cis-Citral; (R)-(+)-Citronellal; beta-Citronellol; Nerol; alpha-Pinene; Pinocarvone; (S)-(-)-Citronellal; (-)-Citronellol; Myrtenol; Myrtenal; Myrtenic acid; Pinocarveol; trans-2-Methyl-5-isopropylhexa-2,5-dienal; trans-2-Methyl-5-isopropylhexa-2,5-dienoic acid; cis-2-Methyl-5-isopropylhexa-2,5-dienoic acid; trans-2-Methyl-5-isopropylhexa-2,5-dienoyl-CoA; cis-2-Methyl-5-isopropylhexa-2,5-dienoyl-CoA; 3-Hydroxy-2,6-dimethyl-5-methylene-heptanoyl-CoA; 2,6-Dimethyl-5-methylene-3-oxo-heptanoyl-CoA; 3-Isopropylbut-3-enoyl-CoA; 3-Isopropyl-3-butenoic acid; Geranic acid; Citronellate; Citronellyl-CoA; trans-Geranyl-CoA; 7-Methyl-3-oxo-6-octenoyl-CoA; (2E)-5-Methylhexa-2,4-dienoyl-CoA; 3-Hydroxy-5-methylhex-4-enoyl-CoA; 5-Methylhex-4-enoyl-CoA; 5-Methyl-3-oxo-4-hexenoyl-CoA; [(1R)-2,2,3-Trimethyl-5-oxocyclopent-3-enyl]acetate; Bornane-2,6-dione; [(2R)-3,3,4-Trimethyl-6-oxo-3,6-dihydro-1H-pyran-2-yl]acetyl-CoA; (+)-6-exo-Hydroxycamphor; (+)-6-endo-Hydroxycamphor; [(1S)-4-Hydroxy-2,2,3-trimethylcyclopent-3-enyl]acetate; (-)-Bornane-2,5-dione; (-)-5-Oxo-1,2-campholide; (-)-3-exo-Hydroxycamphor

## Related pathways
- Valine, leucine and isoleucine degradation; Limonene degradation
